Neurotransmitter disorders
Organism: Canis familiaris. WikiPathways WP4220.
This pathway was inferred from Homo sapiens pathway WP4220.gpml (WP4220_r128514) with a 88.0% conversion rate.
Classified as: dopamine beta-hydroxylase deficiency; neurotransmitter metabolic pathway; Parkinsonism; Segawa syndrome pathway; dystonia; tryptophan degradation pathway; dopamine degradation pathway; serotonin biosynthetic pathway; dopamine metabolic pathway; aromatic L-amino acid decarboxylase deficiency; tyrosine degradation pathway; tyrosine metabolic pathway; dopamine beta-hydroxylase deficiency pathway; Brunner Syndrome; epinephrine metabolic pathway; epinephrine degradation pathway; dopamine biosynthetic pathway; epinephrine biosynthetic pathway; serotonin metabolic pathway; aromatic L-amino acid decarboxylase deficiency pathway; tryptophan metabolic pathway

Neurotransmitters are chemical messengers which mediate, amplify, or modulate synaptic transmissions between neurons, meaning that many are involved in primary brain functions such as movement, pain threshold, memory, and so on. The are various disorders associated with neurotransmitter dysfunction, which may also be caused by defects in the neurotransmitter transporters. This pathway describes various defects including deficiencies of tyrosine hydrolyse (TH), aromatic l-amino acid decarboxylase (AADC), dopamine Beta-Hydroxylase (DBH), monoamine oxidase A, as well as the heredity dopamine transporter syndrome and the brain dopamine-serotonin vesicular transporter (VMAT2) disease. 

This pathway was inspired by Edition 5, Chapter 19 of the book of Blau (ISBN 9783030677268) (Ed.4 Chapter 31).

Interactions (the order is not curated; it follows the arrows of the diagram):
1. Norepinephrine [cytosol] -- Norepinephrine (catalysed by SLC18A2; Transport from cytosol to synaptic vesicles)
2. Norepinephrine is converted to Epinephrine (catalysed by PNMT; PMID 30372766)
3. Norepinephrine is converted to Normetanephrine (catalysed by COMT; PMID 30372766)
4. Epinephrine is converted to Metanephrine (catalysed by COMT; PMID 30372766)
5. Metanephrine is converted to Vanillylmandelic acid (catalysed by MAOA; PMID 30372766)
6. Normetanephrine is converted to 3-methoxy- 4-hydroxyphenylglycol (catalysed by MAOA; PMID 30372766)
7. BH4 is converted to qBH2 + [Biosynthesis and regeneration of tetrahydrobiopterin and catabolism of phenylalanine] ("During the hydroxylation of tyrosine, tryptophan, and phenylalanine, BH4 is converted to Q-BH2 which can be reduced to BH4 by DHPR. Q-BH2 is rearranged rapidly to the more stable 7,8-BH2 isomer which does not serve as a substrate for DHPR" [PMID:6572916]; PMID 6572916, 21550412)
8. L-Tyrosine is converted to L-Dopa (catalysed by TH:BH4 complex; linked disease: Tyrosine hydroxylase deficiency; Rhea 18202; PMID 30372766)
9. L-Dopa is converted to 3-O-methyldopa (PMID 30372766)
10. L-Dopa is converted to Dopamine (catalysed by DDC:PLP complex; linked disease: Aromatic L-amino acid decarboxylase deficiency; Rhea 12273; PMID 30372766)
11. 3-O-methyldopa is converted to Vanillactic acid (PMID 30372766)
12. Dopamine is converted to Norepinephrine (catalysed by DBH; linked disease: Dopamine beta- hydroxylase deficiency; Rhea 19118; PMID 30372766)
13. Dopamine -- Dopamine [cytosol] (catalysed by SLC6A3 [cytosol]; linked disease: Dopamine transporter deficiency; Transport from synaptic cleft to cytosol)
14. Dopamine is converted to 3-Methoxytyramine
15. Dopamine is converted to Dihydroxyphenylacetic acid (catalysed by MAOA; linked disease: Monoamine oxidase A deficiency; PMID 30372766)
16. Dopamine leads to [Biosynthesis and regeneration of tetrahydrobiopterin and catabolism of phenylalanine] (dashed line)
17. Dopamine [cytosol] -- Dopamine (catalysed by SLC18A2; linked disease: Dopamine- serotonin vesicular transport defect; Transport from cytosol to synaptic vesicles)
18. 3-Methoxytyramine is converted to Homovanillic acid (catalysed by MAOA; dashed line; Several steps involved)
19. Dihydroxyphenylacetic acid is converted to Homovanillic acid (catalysed by COMT; PMID 30372766)
20. L-Tryptophan is converted to 5-Hydroxytryptophan (catalysed by TPH, TPH1, TPH2; PMID 30372766)
21. 5-Hydroxytryptophan is converted to Serotonin (catalysed by DDC:PLP complex; linked disease: Aromatic L-amino acid decarboxylase deficiency; Rhea 18534; not found in Rhea; PMID 30372766)
22. Serotonin leads to [Biosynthesis and regeneration of tetrahydrobiopterin and catabolism of phenylalanine] (dashed line)
23. Serotonin is converted to 5-HIAL (catalysed by MAOA; linked disease: Monoamine oxidase A deficiency; PMID 30372766)
24. Serotonin leads to melatonin (dashed line; Several steps involved)
25. 5-HIAL is converted to 5-Hydroxyindoleacetic acid (catalysed by Aldehyde dehydrogenase; PMID 30372766)
26. BH4 is converted to qBH2 ("During the hydroxylation of tyrosine, tryptophan, and phenylalanine, BH4 is converted to Q-BH2 which can be reduced to BH4 by DHPR. Q-BH2 is rearranged rapidly to the more stable 7,8-BH2 isomer which does not serve as a substrate for DHPR" [PMID:6572916]; PMID 6572916, 21550412)
27. Serotonin [cytosol] -- Serotonin (catalysed by SLC18A2 [cytosol]; linked disease: Dopamine- serotonin vesicular transport defect; Transport from cytosol to synaptic vesicles)

Genes and proteins (10): DBH, SLC6A3, SLC18A2, PNMT, TH, MAOA, DDC, TPH1, TPH2, COMT

Metabolites: melatonin (CHEBI:16796), Dihydroxyphenylacetic acid (CHEBI:41941), 5-HIAL (PubChem-compound 74688), Vanillylmandelic acid (CHEBI:27622), Epinephrine (Wikidata Q132621), 3-methoxy- 4-hydroxyphenylglycol (Wikidata Q223097), Norepinephrine (CHEBI:72587), Dopamine (CHEBI:59905), L-Tyrosine (CHEBI:58315), Serotonin (CHEBI:28790), Normetanephrine (Wikidata Q517109), Metanephrine (HMDB0004063), Vanillactic acid (HMDB0000913), Homovanillic acid (CHEBI:545959), L-Tryptophan (CHEBI:16828), 5-Hydroxytryptophan (CHEBI:17780), 5-Hydroxyindoleacetic acid (CHEBI:27823), 3-O-methyldopa (CHEBI:82913), 3-Methoxytyramine (CHEBI:1582), L-Dopa (CHEBI:57504), PLP (CHEBI:18405), BH4 (CHEBI:30436), qBH2 (CHEBI:43120)

Linked pathways: Biosynthesis and regeneration of tetrahydrobiopterin and catabolism of phenylalanine
Diagram labels: Legend; Cytosol; Disease; Metabolite; Biomarker; Protein; Pathway; Conversion; Several steps involved; Stimulation; Catalysis; Connection to disease
Notes on components:
- 5-HIAL: AKA 5-hydroxyindoleacetaldehyde
- 3-methoxy- 4-hydroxyphenylglycol: AKA MHPG, MOPG
- DBH: AKA Dopamine beta-hydrocylase
- DBH: Located membrane-bound and intra-vesicular [PMID: 30372766]
- PNMT: AKA Phenylethanolamine N-methyltransferase
- TH: AKA Tyrosine 3-mono oxygenase, TYH
- MAOA: AKA Monoamine oxidase A
- DDC: AKA Aromatic L-amino acid decarboxylase, DCC
- TPH: AKA Tryptophan hydroxylase
- TPH1: AKA Tryptophan hydroxylase
- TPH1: Expressed in skin, gut and pineal gland (tissues where serotonint is expressed), and also in the CNS.
- TPH2: AKA Tryptophan hydroxylase
- TPH2: Expressed in neuronal cells, and the predominant isoform of the Central Nervous System (CNS).
- PLP: AKA Pyridoxal phosphate, cofactor
- BH4: AKA tetrahydropterin, cofactor
- qBH2: AKA tetrahydropterin, cofactor
- COMT: AKA Catechol-O- metyltransferase
References:
- Nenad Blau et al. (2014) Physician's Guide to the Diagnosis, Treatment, and Follow-Up of Inherited Metabolic Diseases Springer-Verlag Berlin Heidelberg. ISBN 9783642403361
- Mark J Crabtree et al. (2011) Synthesis and recycling of tetrahydrobiopterin in endothelial function and vascular disease Nitric Oxide. PMID 21550412
- C A Nichol et al. (1983) Biosynthesis of tetrahydrobiopterin by de novo and salvage pathways in adrenal medulla extracts, mammalian cell cultures, and rat brain in vivo Proc Natl Acad Sci U S A .. PMID 6572916
- Heiko Brennenstuhl et al. (2019) Inherited Disorders of Neurotransmitters: Classification and Practical Approaches for Diagnosis and Treatment Neuropediatrics .. PMID 30372766